TCA cycle in Nitrobacter hamburgensis X14

Genome GCF_000013885.1 (Alphaproteobacteria); 11 of 16 orthologous groups present.

- GltA, Citrate synthase (COG0372; EC 2.3.3.16): NHAM_RS08720 (WP_011510206.1, 433 aa), NHAM_RS15990 (WP_245270072.1, 95 aa)
  oxaloacetate + acetyl-CoA + H2O = citrate + CoA + H(+)
- AcnA, Aconitase A (COG1048; EC 4.2.1.3): NHAM_RS02130 (WP_011509003.1, 905 aa), NHAM_RS04710 (WP_011505001.1, 984 aa)
  citrate = D-threo-isocitrate
- Icd, Isocitrate dehydrogenase (COG0538; EC 1.1.1.42): NHAM_RS08295 (WP_011510127.1, 405 aa)
  D-threo-isocitrate + NADP(+) = 2-oxoglutarate + CO2 + NADPH
- LeuB, Isocitrate dehydrogenase (COG0473; EC 1.1.1.42): NHAM_RS18435 (WP_011511964.1, 370 aa)
  D-threo-isocitrate + NADP(+) = 2-oxoglutarate + CO2 + NADPH
- SucA, 2-oxoglutarate dehydrogenase complex, dehydrogenase (E1) component (COG0567; EC 1.2.4.2): NHAM_RS02815 (WP_011509136.1, 989 aa)
  N(6)-[(R)-lipoyl]-L-lysyl-[protein] + 2-oxoglutarate + H(+) = N(6)-[(R)-S(8)-succinyldihydrolipoyl]-L-lysyl-[protein] + CO2
- SucD, Succinyl-CoA synthetase, alpha subunit (COG0074; EC 6.2.1.5): NHAM_RS02820 (WP_011509137.1, 294 aa)
  succinate + ATP + CoA = succinyl-CoA + ADP + phosphate
- SucC, Succinyl-CoA synthetase, beta subunit (COG0045; EC 6.2.1.5): NHAM_RS02825 (WP_011509138.1, 397 aa)
  succinate + ATP + CoA = succinyl-CoA + ADP + phosphate
- SdhA, Succinate dehydrogenase, flavoprotein subunit (COG1053; EC 1.3.5.1): NHAM_RS18560 (WP_011511987.1, 607 aa)
  a quinone + succinate = fumarate + a quinol
- SdhB/FrdB, Succinate dehydrogenase, Fe-S protein subunit (COG0479; EC 1.3.5.1): NHAM_RS18565 (WP_011511988.1, 260 aa)
  a quinone + succinate = fumarate + a quinol
- FumC, Fumarase hydratase, class II (COG0114; EC 4.2.1.2): NHAM_RS14000 (WP_011511177.1, 471 aa)
  (S)-malate = fumarate + H2O
- Mdh, Malate dehydrogenase (COG0039; EC 1.1.1.37): NHAM_RS02830 (WP_011509139.1, 322 aa)
  (S)-malate + NAD(+) = oxaloacetate + NADH + H(+)
Not found in this genome: AcnB (COG1049), IcdM (COG2838), TtdA (COG1951), FumA (COG1838), AllD (COG2055)
